Lipopolysaccharide biosynthesis in Duganella flavida

Class: Bacterial outer membrane biogenesis. Proteins placed by automatic annotation (unreviewed entries).

Member: 3-deoxy-8-phosphooctulonate synthase (EC 2.5.1.55). Genes: kdsA (GTP46_21285, A0A6L8KCP5)
  D-arabinose 5-phosphate + phosphoenolpyruvate + H2O = 3-deoxy-alpha-D-manno-2-octulosonate-8-phosphate + phosphate [RHEA:14053]
